One subsystem of EMBL GEMs Microbacterium indicum DSM 19969, a genome-scale metabolic model of Microbacterium indicum DSM 19969: 17 reactions and 13 genes.
The model file names no subsystems; reactions are grouped by the subsystem or pathway that their identifiers have in BiGG, VMH, KEGG or MetaCyc, so a group may be only a fragment of its pathway.

1. Homoserine O trans acetylase, EC 2.3.1.31
   Acetyl-CoA + L-Homoserine <=> CoA + O Acetyl L homoserine  (cytosol)
   Genes: WP_029149420.1 or WP_029149580.1

2. O acetylhomoserine  thiol  lyase, EC 2.5.1.49
   Hydrogen sulfide + O Acetyl L homoserine => Acetate + H+ + L-Homocysteine  (cytosol)
   Genes: WP_029149287.1 or WP_029149420.1

3. Adenosylhomocysteinase, EC 3.3.1.1
   S-Adenosyl-L-homocysteine + H2O <=> Adenosine + L-Homocysteine  (cytosol)
   Genes: WP_051172702.1

4. Homocysteine S-methyltransferase, EC 2.1.1.10
   S-Adenosyl-L-methionine + L-Homocysteine => S-Adenosyl-L-homocysteine + H+ + L-Methionine  (cytosol)
   Genes: WP_029150326.1

5. S-adenosylhomocysteine nucleosidase, EC 3.2.2.9
   S-Adenosyl-L-homocysteine + H2O => Adenine + S-Ribosyl-L-homocysteine  (cytosol)
   Genes: WP_084502370.1

6. S-ribosylhomocysteine cleavage enzyme, EC 4.4.1.21
   S-Ribosyl-L-homocysteine => 4,5-dihydroxy-2,3-pentanedione + L-Homocysteine  (cytosol)
   Genes: WP_036318878.1

7. 4,5-dihydroxy-2,3-pentanedione cyclization (spontaneous)
   4,5-dihydroxy-2,3-pentanedione => (2R,4S)-2-methyl-2,4-dihydroxydihydrofuran-3-one  (cytosol)
   Genes: none (spontaneous)

8. (2R,4S)-2-methyl-2,3,3,4-tetrahydroxytetrahydrofuran synthesis (spontaneous)
   H2O + (2R,4S)-2-methyl-2,4-dihydroxydihydrofuran-3-one => (2R,4S)-2-methyl-2,3,3,4-tetrahydroxytetrahydrofuran  (cytosol)
   Genes: none (spontaneous)

9. METS, EC 2.1.1.13
   5-Methyltetrahydrofolate + L-Homocysteine => L-Methionine + 5,6,7,8-Tetrahydrofolate  (cytosol)

10. Methionine adenosyltransferase, EC 2.5.1.6
   ATP + H2O + L-Methionine => S-Adenosyl-L-methionine + Phosphate + Diphosphate  (cytosol)
   Genes: WP_029149930.1

11. Cytosine 5 methyltransferase, EC 2.1.1.37
   S-Adenosyl-L-methionine + Cytosine <=> S-Adenosyl-L-homocysteine + H+ + 5-Methylcytosine  (cytosol)

12. Methionine oxidation 2 (spontaneous)
   Hydrogen peroxide + L-Methionine => H2O + L-methionine-R-sulfoxide  (cytosol)
   Genes: none (spontaneous)

13. L-methionine-R-sulfoxide reductase, EC 1.8.4.14
   L-methionine-R-sulfoxide + Reduced thioredoxin => H2O + L-Methionine + Oxidized thioredoxin  (cytosol)
   Genes: WP_029151236.1 or (WP_029150254.1 and WP_029151236.1)

14. Homoserine O-succinyltransferase, EC 2.3.1.46
   L-Homoserine + Succinyl-CoA => CoA + O-Succinyl-L-homoserine  (cytosol)

15. O-succinylhomoserine lyase (L-cysteine), EC 2.5.1.48
   L-Cysteine + O-Succinyl-L-homoserine => L-Cystathionine + H+ + Succinate  (cytosol)
   Genes: WP_029149420.1

16. Cystathionine b-lyase, EC 4.4.1.8
   L-Cystathionine + H2O => L-Homocysteine + Ammonium + Pyruvate  (cytosol)
   Genes: WP_029149578.1 or WP_029149672.1 or WP_029149879.1

17. O-succinylhomoserine lyase (H2S), EC 2.5.1.48
   Hydrogen sulfide + O-Succinyl-L-homoserine => H+ + L-Homocysteine + Succinate  (cytosol)
   Genes: WP_029149420.1

Subsystem: Methionine Metabolism